Leukotriene B4 biosynthesis in Pteropus vampyrus

Class: Lipid metabolism. Proteins placed by automatic annotation (unreviewed entries).

Member: leukotriene-A4 hydrolase (EC 3.3.2.6). Genes: LTA4H (A0A6P3QFZ7)
  leukotriene A4 + H2O = leukotriene B4 [RHEA:22324]
